Organism: Nothoprocta ornata. Proteins placed by automatic annotation (unreviewed entries).

Member: 3-hydroxyisobutyryl-CoA hydrolase (EC 3.1.2.4). Genes: Hibch (NOTORN_R12565, A0A7K7B2U1)
  3-hydroxy-2-methylpropanoyl-CoA + H2O = 3-hydroxy-2-methylpropanoate + CoA + H(+) [RHEA:20888]

Pathway: L-valine degradation (amino-acid degradation) in Nothoprocta ornata.
